PHAs Metabolism in Pseudonocardia spinosispora DSM 44797
Subsystem of EMBL GEMs Pseudonocardia spinosispora DSM 44797, a genome-scale metabolic model of Pseudonocardia spinosispora DSM 44797. It holds 20 reactions and 3 genes.
The model file names no subsystems; reactions are grouped by the subsystem or pathway that their identifiers have in BiGG, VMH, KEGG or MetaCyc, so a group may be only a fragment of its pathway.

1. 3 Hydroxyacyl ACPCoA Transacylase (3HAACOAT120)
   (R)-3-Hydroxydodecanoyl-[acyl-carrier protein] + CoA ⇌ Acyl carrier protein + (R)-3-Hydroxydodecanoyl-CoA  (cytosol)

2. 3 Hydroxyacyl ACPCoA Transacylase (3HAACOAT140)
   (R)-3-Hydroxytetradecanoyl-[acyl-carrier protein] + CoA ⇌ Acyl carrier protein + (R)-3-hydroxytetradecanoyl-coa  (cytosol)

3. 3 Hydroxyacyl ACPCoA Transacylase (3HAACOAT80)
   (R)-3-Hydroxyoctanoyl-[acyl-carrier protein] + CoA ⇌ Acyl carrier protein + (R)-Hydroxyoctanoyl-CoA  (cytosol)

4. PHAPC80
   (R)-Hydroxyoctanoyl-CoA + Medium-chain length Polyhydroxyalkanoate growing. → CoA + C8:0-Medium-chain length Polyhydroxyalkanoate.  (cytosol)
   Genes: WP_028934317.1

5. DPHAPC80
   CoA + C8:0-Medium-chain length Polyhydroxyalkanoate. → (R)-Hydroxyoctanoyl-CoA + Medium-chain length Polyhydroxyalkanoate growing.  (cytosol)
   Genes: WP_028934316.1

6. 3R  3 Hydroxyacyl CoANADP oxidoreductase (RHACOAR80), EC 1.1.1.36
   3-Oxooctanoyl-CoA + H+ + NADPH ⇌ NADP+ + (R)-Hydroxyoctanoyl-CoA  (cytosol)
   Genes: WP_051341450.1

7. PHAPC100
   (R)-Hydroxydecanoyl-CoA + Medium-chain length Polyhydroxyalkanoate growing. → CoA + C10:0-Medium-chain length Polyhydroxyalkanoate.  (cytosol)
   Genes: WP_028934317.1

8. DPHAPC100
   CoA + C10:0-Medium-chain length Polyhydroxyalkanoate. → (R)-Hydroxydecanoyl-CoA + Medium-chain length Polyhydroxyalkanoate growing.  (cytosol)
   Genes: WP_028934316.1

9. PHAPC120
   (R)-3-Hydroxydodecanoyl-CoA + Medium-chain length Polyhydroxyalkanoate growing. → CoA + C12:0-Medium-chain length Polyhydroxyalkanoate.  (cytosol)
   Genes: WP_028934317.1

10. DPHAPC120
   CoA + C12:0-Medium-chain length Polyhydroxyalkanoate. → (R)-3-Hydroxydodecanoyl-CoA + Medium-chain length Polyhydroxyalkanoate growing.  (cytosol)
   Genes: WP_028934316.1

11. R  Hydroxyacyl CoANADP oxidoreductase (RHACOAR120)
   3-Oxododecanoyl-CoA + H+ + NADPH ⇌ NADP+ + (R)-3-Hydroxydodecanoyl-CoA  (cytosol)
   Genes: WP_051341450.1

12. PHAPC121
   (R)-Hydroxydodecanoyl-5-en-CoA + Medium-chain length Polyhydroxyalkanoate growing. → CoA + C12:1-Medium-chain length Polyhydroxyalkanoate.  (cytosol)
   Genes: WP_028934317.1

13. DPHAPC121
   CoA + C12:1-Medium-chain length Polyhydroxyalkanoate. → (R)-Hydroxydodecanoyl-5-en-CoA + Medium-chain length Polyhydroxyalkanoate growing.  (cytosol)
   Genes: WP_028934316.1

14. PHAPC140
   (R)-3-hydroxytetradecanoyl-coa + Medium-chain length Polyhydroxyalkanoate growing. → CoA + C14:0-Medium-chain length Polyhydroxyalkanoate.  (cytosol)
   Genes: WP_028934317.1

15. DPHAPC140
   CoA + C14:0-Medium-chain length Polyhydroxyalkanoate. → (R)-3-hydroxytetradecanoyl-coa + Medium-chain length Polyhydroxyalkanoate growing.  (cytosol)
   Genes: WP_028934316.1

16. 3R  3 Hydroxyacyl CoANADP oxidoreductase (RHACOAR140), EC 1.1.1.36
   3-Oxotetradecanoyl-CoA + H+ + NADPH ⇌ NADP+ + (R)-3-hydroxytetradecanoyl-coa  (cytosol)
   Genes: WP_051341450.1

17. PHAPC141
   (R)-3-hydroxy-cis-myristol-7-eoyl-CoA + Medium-chain length Polyhydroxyalkanoate growing. → CoA + C14:1-Medium-chain length Polyhydroxyalkanoate.  (cytosol)
   Genes: WP_028934317.1

18. DPHAPC141
   CoA + C14:1-Medium-chain length Polyhydroxyalkanoate. → (R)-3-hydroxy-cis-myristol-7-eoyl-CoA + Medium-chain length Polyhydroxyalkanoate growing.  (cytosol)
   Genes: WP_028934316.1

19. PHAPC60
   (R)-Hydroxyhexanoyl-CoA + Medium-chain length Polyhydroxyalkanoate growing. → CoA + C6:0-Medium-chain length Polyhydroxyalkanoate  (cytosol)
   Genes: WP_028934317.1

20. DPHAPC60
   CoA + C6:0-Medium-chain length Polyhydroxyalkanoate → (R)-Hydroxyhexanoyl-CoA + Medium-chain length Polyhydroxyalkanoate growing.  (cytosol)
   Genes: WP_028934316.1

Genes: WP_028934316.1, WP_028934317.1, WP_051341450.1